# Vesicle trafficking > regulation of membrane tethering and fusion > RAB-GTPase membrane association > RAB-GDI displacement factor (GDF) activities > B-G-class Rab-GDF protein

Organism: Arabidopsis thaliana
Source: MapMan bin assignment (Mercator4 X4, Ensembl Plants 39)

Genes assigned to this bin (16):
AT4G00005, MPI7, PRA1.B1, PRA1.B2, PRA1.B3, PRA1.B4, PRA1.B5, PRA1.B6, PRA1.C, PRA1.E, PRA1.F1, PRA1.F4, PRA1.G1, PRA1.G2, PRA7, PRA8

Identifier: 22.9.4.3.2
Parent bin: Vesicle trafficking > regulation of membrane tethering and fusion > RAB-GTPase membrane association > RAB-GDI displacement factor (GDF) activities
